Myo-inositol degradation into D-glucuronate in Frieseomelitta varia

Class: Polyol metabolism. Proteins placed by automatic annotation (unreviewed entries).

Sub-pathway: D-glucuronate from myo-inositol
Step 1 of 1: inositol oxygenase (EC 1.13.99.1). Genes: E2986_11936 (A0A833RQZ1)
  myo-inositol + O2 = D-glucuronate + H2O + H(+) [RHEA:23696]
